MapMan bin: Lipid metabolism > fatty acid biosynthesis > mitochondrial fatty acid synthase (mtFAS) system > hydroxyacyl-ACP dehydratase (mtHD)
Species: Petunia axillaris
Database: MapMan bin assignment (PLAZA 5.0)
Identifier: 5.1.5.6
Parent bin: Lipid metabolism > fatty acid biosynthesis > mitochondrial fatty acid synthase (mtFAS) system

Genes assigned to this bin (1):
- Peaxi162Scf00029g01714
